Organism: Lentzea aerocolonigenes. Proteins placed by automatic annotation (unreviewed entries).

Sub-pathway: CO(2) and NH(3) from urea (urease route)
Step 1 of 1: urease (EC 3.5.1.5). Genes: ureC (UK23_36950, A0A0F0GM40)
  urea + 2 H2O + H(+) = hydrogencarbonate + 2 NH4(+) [RHEA:20557]

Pathway: urea degradation (nitrogen metabolism) in Lentzea aerocolonigenes.
